Path2Models BMID000000142483: Linoleic acid metabolism
Organism: Torulaspora delbrueckii
1 reaction and 1 gene.
The model assigns no subsystems; reactions are grouped by the KEGG pathway of their KEGG reaction, so a group may be only a fragment of its pathway. Arrows are two-way because the pipeline did not curate directions.

reaction | equation | compartment | EC | gene rule | PMID
Phosphatidylcholine 2-acylhydrolase | linoleate + 1-acylglycerophosphocholine <-> a 1,2-diacyl-sn-glycero-3-phosphocholine + H2O | intracellular | 3.1.1.4 | TGL4 [TDEL_0B02320] | -